Tricarboxylic acid cycle in Pelagimonas varians

Class: Carbohydrate metabolism. Proteins placed by automatic annotation (unreviewed entries).

Sub-pathway: isocitrate from oxaloacetate
Step 1 of 2: citrate synthase (unknown stereospecificity) (EC 2.3.3.16); citrate (Si)-synthase (EC 2.3.3.1). Genes: gltA_1 (PEV8663_00406, A0A238JVF8)
  oxaloacetate + acetyl-CoA + H2O = citrate + CoA + H(+) [RHEA:16845]
Step 2 of 2: aconitate hydratase (EC 4.2.1.3); 2-methylisocitrate dehydratase (EC 4.2.1.99). Genes: acnA (PEV8663_02123, A0A238KFB4)
  citrate = D-threo-isocitrate [RHEA:10336]
  (2S,3R)-3-hydroxybutane-1,2,3-tricarboxylate = 2-methyl-cis-aconitate + H2O [RHEA:17941]

Sub-pathway: succinate from succinyl-CoA (ligase route)
Step 1 of 1: succinate--CoA ligase (ADP-forming) (EC 6.2.1.5); succinate--CoA ligase (GDP-forming) (EC 6.2.1.4). Genes: sucD (PEV8663_00992, A0A238K2Y0)
  succinate + ATP + CoA = succinyl-CoA + ADP + phosphate [RHEA:17661]
  GTP + succinate + CoA = succinyl-CoA + GDP + phosphate [RHEA:22120]
Step 1 of 1: succinate--CoA ligase (ADP-forming) (EC 6.2.1.5); succinate--CoA ligase (GDP-forming) (EC 6.2.1.4); malate--CoA ligase (EC 6.2.1.9). Genes: sucC (PEV8663_00991, A0A238K2V7)
  succinate + ATP + CoA = succinyl-CoA + ADP + phosphate [RHEA:17661]
  GTP + succinate + CoA = succinyl-CoA + GDP + phosphate [RHEA:22120]
  (S)-malate + ATP + CoA = (S)-malyl-CoA + ADP + phosphate [RHEA:26193]

Sub-pathway: fumarate from succinate (eukaryal route)
Step 1 of 1: succinate dehydrogenase (EC 1.3.5.1). Genes: sdhA (PEV8663_00978, A0A238K2V1), sdhB (PEV8663_00975, A0A238K390)
  a quinone + succinate = fumarate + a quinol [RHEA:40523]

Sub-pathway: (S)-malate from fumarate
Step 1 of 1: fumarate hydratase (EC 4.2.1.2). Genes: fumC (PEV8663_01433, A0A238K902)
  (S)-malate = fumarate + H2O [RHEA:12460]

Not placed at a step:
Other members. Genes: mmgD (PEV8663_00618, A0A238JZC7), PEV8663_00979 (A0A238K3A0)
